# Glycerolipid metabolism - Marinobacterium sp. LSUCC0821
KEGG pathway marl00561
Organism: Marinobacterium sp. LSUCC0821 (Prokaryotes > Bacteria > other Gammaproteobacteria > Marinobacterium)
Projected from a reference pathway through KEGG orthologs, so not all of it need apply to this organism.
Only part of this genome's gene assignments is listed here.
Class: Metabolism > Lipid metabolism

Reactions:
- 1-Acyl-sn-glycerol 3-phosphate => Phosphatidate. Phosphatidate + CoA <=> 1-Acyl-sn-glycerol 3-phosphate + Acyl-CoA (R02241, EC 2.3.1.51). Catalysed by 1-acyl-sn-glycerol-3-phosphate acyltransferase: HH196_10730.
- Glycerol => sn-Glycerol 3-phosphate. ATP + Glycerol <=> ADP + sn-Glycerol 3-phosphate (R00847, EC 2.7.1.30). Catalysed by glycerol kinase: glpK (HH196_08575).
- 1,2-Diacyl-sn-glycerol => Phosphatidate. ATP + 1,2-Diacyl-sn-glycerol <=> ADP + Phosphatidate (R02240, EC 2.7.1.107). Catalysed by diacylglycerol kinase (ATP): HH196_03460.
- D-Glycerate => 3-Phospho-D-glycerate. ATP + D-Glycerate <=> ADP + 3-Phospho-D-glycerate (R01514, EC 2.7.1.31). Catalysed by D-glycerate 3-kinase: HH196_00455.
- D-Glycerate => 2-Phospho-D-glycerate. D-Glycerate + ATP <=> 2-Phospho-D-glycerate + ADP (R08572, EC 2.7.1.165). Catalysed by glycerate 2-kinase: HH196_05975.
- Acyl-[acyl-carrier protein] => Acyl phosphate. Acyl-[acyl-carrier protein] + Orthophosphate <=> Acyl phosphate + Acyl-carrier protein (R12240, EC 2.3.1.274). Catalysed by phosphate acyltransferase: plsX (HH196_05435).
